L-tryptophan biosynthesis in Streptomyces sviceus ATCC 29083

Class: Amino-acid biosynthesis. Proteins placed by automatic annotation (unreviewed entries).

Sub-pathway: L-tryptophan from chorismate
Step 1 of 5: anthranilate synthase (EC 4.1.3.27). Genes: trpE (SSEG_06640, B5I4Q5)
  chorismate + L-glutamine = anthranilate + pyruvate + L-glutamate + H(+) [RHEA:21732]
Step 2 of 5: anthranilate phosphoribosyltransferase (EC 2.4.2.18). Genes: trpD (SSEG_05985, B5I284)
  N-(5-phospho-beta-D-ribosyl)anthranilate + diphosphate = 5-phospho-alpha-D-ribose 1-diphosphate + anthranilate [RHEA:11768]
Step 3 of 5: phosphoribosylanthranilate isomerase (EC 5.3.1.24). Genes: trpF (SSEG_02541, B5HTJ3)
  N-(5-phospho-beta-D-ribosyl)anthranilate = 1-(2-carboxyphenylamino)-1-deoxy-D-ribulose 5-phosphate [RHEA:21540]
Step 3 of 5: phosphoribosylanthranilate isomerase (EC 5.3.1.24); 1-(5-phosphoribosyl)-5-[(5-phosphoribosylamino)methylideneamino]imidazole-4-carboxamide isomerase (EC 5.3.1.16). Genes: priA (SSEG_10012, B5I4P8)
  N-(5-phospho-beta-D-ribosyl)anthranilate = 1-(2-carboxyphenylamino)-1-deoxy-D-ribulose 5-phosphate [RHEA:21540]
  1-(5-phospho-beta-D-ribosyl)-5-[(5-phospho-beta-D-ribosylamino)methylideneamino]imidazole-4-carboxamide = 5-[(5-phospho-1-deoxy-D-ribulos-1-ylimino)methylamino]-1-(5-phospho-beta-D-ribosyl)imidazole-4-carboxamide [RHEA:15469]
Step 4 of 5: indole-3-glycerol-phosphate synthase (EC 4.1.1.48). Genes: trpC (SSEG_06644, B5I4Q9)
  1-(2-carboxyphenylamino)-1-deoxy-D-ribulose 5-phosphate + H(+) = (1S,2R)-1-C-(indol-3-yl)glycerol 3-phosphate + CO2 + H2O [RHEA:23476]
Step 5 of 5: tryptophan synthase (EC 4.2.1.20). Genes: trpA (SSEG_10791, D6XA90), trpB (SSEG_10792, D6XA91)
  (1S,2R)-1-C-(indol-3-yl)glycerol 3-phosphate + L-serine = D-glyceraldehyde 3-phosphate + L-tryptophan + H2O [RHEA:10532]
